One subsystem of Gut microbiome atlas model msp_1373, a genome-scale metabolic model of unclassified Clostridiales 2 (metagenomic species pangenome msp_1373): 12 reactions.
The model file names no subsystems; reactions are grouped by the subsystem or pathway that their identifiers have in BiGG, VMH, KEGG or MetaCyc, so a group may be only a fragment of its pathway.

reaction | equation | compartment | EC | gene rule | PMID
N6-Acetyl-LL-2,6-diaminoheptanedioate amidohydrolase | H2O + N-acetyl-LL-2,6-diaminopimelate → Acetate + LL-2,6-Diaminopimelate | cytosol | 3.5.1.47 | - | -
N-Succinyl-LL-2,6-diaminoheptanedioate amidohydrolase | H2O + N-Succinyl-L-2,6-diaminopimelate ⇌ Succinate + LL-2,6-Diaminopimelate | cytosol | 3.5.1.18 | - | -
LL-2,6-Diaminoheptanedioate 2-epimerase | LL-2,6-Diaminopimelate ⇌ meso-2,6-Diaminopimelate | cytosol | 5.1.1.7 | - | -
UDP-N-acetylmuramoyl-L-alanyl-D-glutamate:meso-2,6- | ATP + meso-2,6-Diaminopimelate + UDP-N-acetylmuramoyl-L-alanyl-D-glutamate → ADP + Phosphate + H+ + UDP-N-acetylmuramoyl-L-alanyl-D-gamma-glutamyl-meso-2-6-diaminopimelate | cytosol | 6.3.2.13 | - | -
UDP-N-acetylmuramoyl-L-alanyl-D-glutamyl-meso-2,6- | ATP + Ala-Ala + UDP-N-acetylmuramoyl-L-alanyl-D-gamma-glutamyl-meso-2-6-diaminopimelate → ADP + Phosphate + H+ + UDP-N-acetylmuramoyl-L-alanyl-D-glutamyl-6-carboxy-L-lysyl-D-alanyl- D-alanine | cytosol | 6.3.2.10, 6.3.2.15 | - | -
L-2-Aminoadipate-6-semialdehyde:NAD(P)+ 6-oxidoreductase | PPi + alpha-Aminoadipoyl-C6-AMP → ATP + H+ + L-2-Aminoadipate | cytosol | 1.2.1.31 | - | -
2,3,4,5-Tetrahydrodipicolinate:NAD+ oxidoreductase | NAD + tetrahydrodipicolinate ⇌ NADH + H+ + Dihydrodipicolinate | cytosol | 1.3.1.26 | - | -
2,3,4,5-Tetrahydrodipicolinate:NADP+ oxidoreductase | NADP + tetrahydrodipicolinate ⇌ NADPH + H+ + Dihydrodipicolinate | cytosol | 1.3.1.26 | - | -
Acetyl-CoA:L-2,3,4,5-tetrahydrodipicolinate N2-acetyltransferase | H2O + Acetyl-CoA + tetrahydrodipicolinate ⇌ CoA + L-2-Acetamido-6-oxopimelate | cytosol | 2.3.1.89 | - | -
Acetyl-L,L-diaminopimelate aminotransferase | 2-Oxoglutarate + N-acetyl-LL-2,6-diaminopimelate ⇌ L-Glutamate + L-2-Acetamido-6-oxopimelate | cytosol | 2.6.1.- | - | -
L-2-Aminoadipate-6-semialdehyde:NAD(P)+ 6-oxidoreductase | NADPH + 2 H+ + Aminoadip.-S ⇌ NADP + 2-Aminoadipate 6-semialdehyde + Holo-Lys2 | cytosol | 1.2.1.31 | - | -
L-2-Aminoadipate-6-semialdehyde:NAD(P)+ 6-oxidoreductase | alpha-Aminoadipoyl-C6-AMP + Holo-Lys2 → AMP + H+ + Aminoadip.-S | cytosol | 1.2.1.31 | - | -

Subsystem: Lysine biosynthesis